Organism: Sporomusa malonica. Proteins placed by automatic annotation (unreviewed entries).

Sub-pathway: L-histidine from 5-phospho-alpha-D-ribose 1-diphosphate
Step 1 of 9: ATP phosphoribosyltransferase (EC 2.4.2.17). Genes: hisG (SAMN04488500_103297, A0A1W1ZHR8)
  1-(5-phospho-beta-D-ribosyl)-ATP + diphosphate = 5-phospho-alpha-D-ribose 1-diphosphate + ATP [RHEA:18473]
Step 3 of 9: phosphoribosyl-AMP cyclohydrolase (EC 3.5.4.19); phosphoribosyl-ATP diphosphatase (EC 3.6.1.31). Genes: hisI (SAMN04488500_103290, A0A1W1ZG47)
  1-(5-phospho-beta-D-ribosyl)-5'-AMP + H2O = 1-(5-phospho-beta-D-ribosyl)-5-[(5-phospho-beta-D-ribosylamino)methylideneamino]imidazole-4-carboxamide [RHEA:20049]
  1-(5-phospho-beta-D-ribosyl)-ATP + H2O = 1-(5-phospho-beta-D-ribosyl)-5'-AMP + diphosphate + H(+) [RHEA:22828]
Step 4 of 9: 1-(5-phosphoribosyl)-5-[(5-phosphoribosylamino)methylideneamino]imidazole-4-carboxamide isomerase (EC 5.3.1.16). Genes: hisA (SAMN04488500_103292, A0A1W1ZGP4)
  1-(5-phospho-beta-D-ribosyl)-5-[(5-phospho-beta-D-ribosylamino)methylideneamino]imidazole-4-carboxamide = 5-[(5-phospho-1-deoxy-D-ribulos-1-ylimino)methylamino]-1-(5-phospho-beta-D-ribosyl)imidazole-4-carboxamide [RHEA:15469]
Step 5 of 9: imidazole glycerol-phosphate synthase (EC 4.3.2.10). Genes: hisF (SAMN04488500_103291, A0A1W1ZH92)
  5-[(5-phospho-1-deoxy-D-ribulos-1-ylimino)methylamino]-1-(5-phospho-beta-D-ribosyl)imidazole-4-carboxamide + L-glutamine = D-erythro-1-(imidazol-4-yl)glycerol 3-phosphate + 5-amino-1-(5-phospho-beta-D-ribosyl)imidazole-4-carboxamide + L-glutamate + H(+) [RHEA:24793]
Step 5 of 9: imidazole glycerol-phosphate synthase (EC 4.3.2.10); glutaminase (EC 3.5.1.2). Genes: hisH (SAMN04488500_103293, A0A1W1ZG84)
  5-[(5-phospho-1-deoxy-D-ribulos-1-ylimino)methylamino]-1-(5-phospho-beta-D-ribosyl)imidazole-4-carboxamide + L-glutamine = D-erythro-1-(imidazol-4-yl)glycerol 3-phosphate + 5-amino-1-(5-phospho-beta-D-ribosyl)imidazole-4-carboxamide + L-glutamate + H(+) [RHEA:24793]
  L-glutamine + H2O = L-glutamate + NH4(+) [RHEA:15889]
Step 6 of 9: imidazoleglycerol-phosphate dehydratase (EC 4.2.1.19). Genes: hisB (SAMN04488500_103294, A0A1W1ZGS2)
  D-erythro-1-(imidazol-4-yl)glycerol 3-phosphate = 3-(imidazol-4-yl)-2-oxopropyl phosphate + H2O [RHEA:11040]
Step 7 of 9: histidinol-phosphate transaminase (EC 2.6.1.9). Genes: hisC (SAMN04488500_103295, A0A1W1ZGU5), hisC (SAMN04488500_12140, A0A1W2E728)
  L-histidinol phosphate + 2-oxoglutarate = 3-(imidazol-4-yl)-2-oxopropyl phosphate + L-glutamate [RHEA:23744]
Step 8 of 9: histidinol-phosphatase (EC 3.1.3.15). Genes: SAMN04488500_1329 (A0A1W2EVN1), SAMN04488500_1326 (A0A1W2EWX0)
  L-histidinol phosphate + H2O = L-histidinol + phosphate [RHEA:14465]
Step 9 of 9: histidinol dehydrogenase (EC 1.1.1.23). Genes: hisD (SAMN04488500_103296, A0A1W1ZGY5)
  L-histidinol + 2 NAD(+) + H2O = L-histidine + 2 NADH + 3 H(+) [RHEA:20641]

Not placed at a step:
Other members. Genes: hisZ (SAMN04488500_103300, A0A1W1ZH16)

Pathway: L-histidine biosynthesis (amino-acid biosynthesis) in Sporomusa malonica.
